Menaquinone biosynthesis in Geobacter pickeringii

Class: Quinol/quinone metabolism. Proteins placed by automatic annotation (unreviewed entries).

Sub-pathway: menaquinol from 1,4-dihydroxy-2-naphthoate
Step 2 of 2: demethylmenaquinone methyltransferase (EC 2.1.1.163). Genes: menG (GPICK_11895, A0A0B5BBS6)
  a 2-demethylmenaquinol + S-adenosyl-L-methionine = a menaquinol + S-adenosyl-L-homocysteine + H(+) [RHEA:42640]

Not placed at a step:
Member: futalosine hydrolase (EC 3.2.2.26). Genes: mqnB (GPICK_15470, A0A0B5BCX2)
  futalosine + H2O = dehypoxanthine futalosine + hypoxanthine [RHEA:25904]
Member: aminodeoxyfutalosine synthase (EC 2.5.1.120). Genes: mqnE (GPICK_15520, A0A0B5BCY4)
  3-[(1-carboxyvinyl)-oxy]benzoate + S-adenosyl-L-methionine + H2O = 6-amino-6-deoxyfutalosine + hydrogencarbonate + L-methionine + H(+) [RHEA:33075]
Member: cyclic dehypoxanthinyl futalosine synthase (EC 1.21.98.1). Genes: mqnC (GPICK_15515, A0A0B5BDN8)
  dehypoxanthine futalosine + S-adenosyl-L-methionine = cyclic dehypoxanthinylfutalosinate + 5'-deoxyadenosine + L-methionine + H(+) [RHEA:33083]
Member: 5,8-dihydroxy-2-naphthoate synthase (EC 4.1.99.29). Genes: mqnD (GPICK_15465, A0A0B5BDM8)
  cyclic dehypoxanthinylfutalosinate = 1,4-dihydroxy-6-naphthoate + dihydroxyacetone [RHEA:33087]
Member: chorismate dehydratase (EC 4.2.1.151). Genes: mqnA (GPICK_05595, A0A0B5B8D1)
  chorismate = 3-[(1-carboxyvinyl)-oxy]benzoate + H2O [RHEA:40051]
